Organism: Arabidopsis thaliana
Source: MapMan bin assignment (PLAZA 5.0)

Genes assigned to this bin (1):
- ATGRIP (Golgi-localized GRIP domain-containing protein)

MapMan bin: Vesicle trafficking > post-Golgi trafficking > vesicle tethering > Golgin-mediated tethering > golgin (GRIP)
Identifier: 22.3.4.10.1
Parent bin: Vesicle trafficking > post-Golgi trafficking > vesicle tethering > Golgin-mediated tethering
